Hydrogen sulfide biosynthesis in Desulfotomaculum copahuensis

Class: Sulfur metabolism. Proteins placed by automatic annotation (unreviewed entries).

Sub-pathway: sulfite from sulfate
Step 1 of 3: sulfate adenylyltransferase (EC 2.7.7.4). Genes: sat (A6M21_10575, A0A1B7LF39)
  sulfate + ATP + H(+) = adenosine 5'-phosphosulfate + diphosphate [RHEA:18133]
Step 2 of 3: adenylyl-sulfate kinase (EC 2.7.1.25). Genes: cysC (A6M21_11390, A0A1B7LDP0)
  adenosine 5'-phosphosulfate + ATP = 3'-phosphoadenylyl sulfate + ADP + H(+) [RHEA:24152]
